AMP biosynthesis via de novo pathway in Rhizorhabdus histidinilytica

Class: Purine metabolism. Proteins placed by automatic annotation (unreviewed entries).

Sub-pathway: AMP from IMP
Step 1 of 2: adenylosuccinate synthase (EC 6.3.4.4). Genes: purA (SAMN06295920_10166, A0A1T4ZQU4)
  IMP + L-aspartate + GTP = N(6)-(1,2-dicarboxyethyl)-AMP + GDP + phosphate + 2 H(+) [RHEA:15753]
Step 2 of 2: adenylosuccinate lyase (EC 4.3.2.2). Genes: SAMN06295920_104243 (A0A1T5CRQ9)
  N(6)-(1,2-dicarboxyethyl)-AMP = fumarate + AMP [RHEA:16853]
  (2S)-2-[5-amino-1-(5-phospho-beta-D-ribosyl)imidazole-4-carboxamido]succinate = 5-amino-1-(5-phospho-beta-D-ribosyl)imidazole-4-carboxamide + fumarate [RHEA:23920]
